N-acetylneuraminate degradation in Spiroplasma litorale

Class: Amino-sugar metabolism. Proteins placed by automatic annotation (unreviewed entries).

Sub-pathway: D-fructose 6-phosphate from N-acetylneuraminate
Step 5 of 5: glucosamine-6-phosphate deaminase (EC 3.5.99.6). Genes: nagB (SLITO_v1c09420, A0A0K1W2Z9)
  alpha-D-glucosamine 6-phosphate + H2O = beta-D-fructose 6-phosphate + NH4(+) [RHEA:12172]
